S-adenosylmethioninamine biosynthesis in Malassezia globosa CBS 7966

Class: Amine and polyamine biosynthesis. Proteins placed by automatic annotation (unreviewed entries).

Other members. Genes: MGL_0531 (A8PQX5)
